DTTP biosynthesis in Streptomyces dysideae

Class: Pyrimidine metabolism. Proteins placed by automatic annotation (unreviewed entries).

Member: thymidylate synthase (FAD) (EC 2.1.1.148). Genes: thyX (AQJ91_45200, A0A117RXK9)
  dUMP + (6R)-5,10-methylene-5,6,7,8-tetrahydrofolate + NADPH + H(+) = dTMP + (6S)-5,6,7,8-tetrahydrofolate + NADP(+) [RHEA:29043]
